Organism: Actinopolymorpha rutila. Proteins placed by automatic annotation (unreviewed entries).

Other members. Genes: efp (F4554_003198, A0A852ZN63)

Pathway: polypeptide chain elongation (protein biosynthesis) in Actinopolymorpha rutila.
